Betaine biosynthesis via choline pathway in Amphritea opalescens

Class: Amine and polyamine biosynthesis. Proteins placed by automatic annotation (unreviewed entries).

Sub-pathway: betaine from betaine aldehyde
Step 1 of 1: betaine-aldehyde dehydrogenase (EC 1.2.1.8); choline dehydrogenase (EC 1.1.99.1). Genes: betA (EH243_15160, A0A430KNC4)
  betaine aldehyde + NAD(+) + H2O = glycine betaine + NADH + 2 H(+) [RHEA:15305]
  choline + A = betaine aldehyde + AH2 [RHEA:17433]
Step 1 of 1: betaine-aldehyde dehydrogenase (EC 1.2.1.8). Genes: betB (EH243_15165, A0A430KN82)
  betaine aldehyde + NAD(+) + H2O = glycine betaine + NADH + 2 H(+) [RHEA:15305]
  betaine aldehyde + NADP(+) + H2O = glycine betaine + NADPH + 2 H(+) [RHEA:30067]

Not placed at a step:
Other members. Genes: betI (EH243_15135, A0A430KMZ7)
